C5-Branched dibasic acid metabolism - Blautia hydrogenotrophica
KEGG pathway bhv00660
Organism: Blautia hydrogenotrophica (Prokaryotes > Bacteria > Clostridia > Blautia)
Derived from the reference map by orthology, which does not show that the pathway is active here.
Class: Metabolism > Carbohydrate metabolism

Isoleucine biosynthesis, pyruvate => 2-oxobutanoate (module M00535, partly present):
1) Pyruvate => (R)-2-Methylmalate. Reaction R07399. No gene is listed for this step.
2) (R)-2-Methylmalate <=> 2-Methylmaleate. (R)-2-Methylmalate <=> 2-Methylmaleate + H2O (R03896, EC 4.2.1.35). Catalysed by 3-isopropylmalate/(R)-2-methylmalate dehydratase large subunit: dmdA (BLHYD_21760); 3-isopropylmalate/(R)-2-methylmalate dehydratase small subunit: dmdB (BLHYD_21750).
3) 2-Methylmaleate <=> D-erythro-3-Methylmalate. 2-Methylmaleate + H2O <=> D-erythro-3-Methylmalate (R03898, EC 4.2.1.35). Catalysed by 3-isopropylmalate/(R)-2-methylmalate dehydratase large subunit: dmdA; 3-isopropylmalate/(R)-2-methylmalate dehydratase small subunit: dmdB.
4) D-erythro-3-Methylmalate <=> 2-Oxobutanoate. 2-Oxobutanoate + CO2 + NADH + H+ <=> D-erythro-3-Methylmalate + NAD+ (R00994, EC 1.1.1.85). Catalysed by 3-isopropylmalate dehydrogenase: leuB (BLHYD_18760).

Further reactions:
  Pyruvate => (S)-2-Acetolactate. (S)-2-Acetolactate + CO2 <=> 2 Pyruvate (R00226, EC 2.2.1.6). Catalysed by acetolactate synthase I/II/III large subunit: ilvB1 (BLHYD_18740); acetolactate synthase I/III small subunit: ilvH (BLHYD_21800).
  Itaconate <=> Itaconyl-CoA. ATP + Itaconate + CoA <=> ADP + Orthophosphate + Itaconyl-CoA (R02404, EC 6.2.1.5). Catalysed by succinyl-CoA synthetase alpha subunit: sucD (BLHYD_10190); succinyl-CoA synthetase beta subunit: sucC (BLHYD_10180).
